Citrobacter_sedlakii_119_SEED_model (linsalrob/PyFBA): Glycine, serine and threonine metabolism
Organism: Citrobacter sedlakii
24 reactions.
The model file names no subsystems; reactions are grouped by the subsystem or pathway that their identifiers have in BiGG, VMH, KEGG or MetaCyc, so a group may be only a fragment of its pathway.

1. choline dehydrogenase, EC 1.1.1.1
   NAD + Choline <=> H+ + NADH + Betaine aldehyde  (cytosol)
   Genes: unknown gene

2. p-cumic alcohol:NAD+ oxidoreductase, EC 1.2.1.8
   H2O + NAD + Betaine aldehyde => 2 H+ + BET + NADH  (cytosol)
   Genes: unknown gene

3. p-Cumic alcohol:NADP+ oxidoreductase, EC 1.2.1.8
   NADP + H2O + Betaine aldehyde => 2 H+ + BET + NADPH  (cytosol)
   Genes: unknown gene

4. L-Homoserine:NADP+ oxidoreductase, EC 1.1.1.3
   NADP + L-Homoserine <=> H+ + L-Aspartate4-semialdehyde + NADPH  (cytosol)
   Genes: unknown gene

5. L-Homoserine:NAD+ oxidoreductase, EC 1.1.1.3
   NAD + L-Homoserine <=> H+ + L-Aspartate4-semialdehyde + NADH  (cytosol)
   Genes: unknown gene

6. D-serine ammonia-lyase, EC 4.3.1.18
   D-Serine => Pyruvate + NH3  (cytosol)
   Genes: unknown gene

7. 3-Phosphoserine:2-oxoglutarate aminotransferase, EC 2.6.1.52
   phosphoserine + 2-Oxoglutarate <=> 3-Phosphonooxypyruvate + L-Glutamate  (cytosol)
   Genes: unknown gene

8. 3-Phospho-D-glycerate:NAD+ 2-oxidoreductase, EC 1.1.1.95
   NAD + 3-Phosphoglycerate <=> H+ + NADH + 3-Phosphonooxypyruvate  (cytosol)
   Genes: unknown gene

9. ATP:L-homoserine O-phosphotransferase, EC 2.7.1.39
   ATP + L-Homoserine <=> O-Phospho-L-homoserine + ADP  (cytosol)
   Genes: unknown gene

10. O-Phospho-L-homoserine phospho-lyase (adding water), EC 4.2.99.2
   H2O + O-Phospho-L-homoserine => L-Threonine + H+ + Phosphate  (cytosol)
   Genes: unknown gene

11. L-Threonine acetaldehyde-lyase, EC 4.1.2.5
   L-Threonine <=> Acetaldehyde + Glycine  (cytosol)
   Genes: unknown gene

12. glycine:lipoylprotein oxidoreductase (decarboxylating and, EC 1.4.4.2
   H+ + Lipoylprotein + Glycine => CO2 + S-Aminomethyldihydrolipoylprotein  (cytosol)
   Genes: unknown gene

13. S-aminomethyldihydrolipoylprotein:(6S)-tetrahydrofolate, EC 2.1.2.10
   Tetrahydrofolate + S-Aminomethyldihydrolipoylprotein => NH3 + 5-10-Methylenetetrahydrofolate + Dihydrolipolprotein  (cytosol)
   Genes: unknown gene

14. 5,10-Methylenetetrahydrofolate:glycine hydroxymethyltransferase, EC 2.1.2.1
   H2O + 5-10-Methylenetetrahydrofolate + Glycine <=> Tetrahydrofolate + L-Serine  (cytosol)
   Genes: unknown gene

15. L-serine ammonia-lyase, EC 4.3.1.17
   L-Serine => Pyruvate + NH3  (cytosol)
   Genes: unknown gene

16. L-Serine hydro-lyase (adding indoleglycerol-phosphate), EC 4.2.1.20
   Indoleglycerol phosphate + L-Serine => L-Tryptophan + Glyceraldehyde3-phosphate + H2O  (cytosol)
   Genes: unknown gene

17. dihydrolipoylprotein:NAD+ oxidoreductase, EC 1.8.1.4
   NAD + Dihydrolipolprotein <=> H+ + NADH + Lipoylprotein  (cytosol)
   Genes: unknown gene

18. Succinyl-CoA:glycine C-succinyl-transferase(decarboxylating), EC 2.3.1.29
   Glycine + Acetyl-CoA <=> L-2-Amino-acetoacetate + CoA  (cytosol)
   Genes: unknown gene

19. L-Threonine:NAD+ oxidoreductase, EC 1.1.1.103
   L-Threonine + NAD <=> L-2-Amino-acetoacetate + H+ + NADH  (cytosol)
   Genes: unknown gene

20. L-threonine ammonia-lyase, EC 4.3.1.19
   L-Threonine => NH3 + 2-Oxobutyrate  (cytosol)
   Genes: unknown gene

21. ATP:L-aspartate 4-phosphotransferase, EC 2.7.2.4
   H+ + ATP + L-Aspartate <=> 4-Phospho-L-aspartate + ADP  (cytosol)
   Genes: unknown gene

22. L-Aspartate-4-semialdehyde:NADP+ oxidoreductase (phosphorylating), EC 1.2.1.11
   4-Phospho-L-aspartate + NADPH => NADP + L-Aspartate4-semialdehyde + Phosphate  (cytosol)
   Genes: unknown gene

23. ATP:(R)-glycerate 3-phosphotransferase, EC 2.7.1.31
   ATP + Glycerate <=> 3-Phosphoglycerate + ADP  (cytosol)
   Genes: unknown gene

24. L-O-Phosphoserine phosphohydrolase, EC 3.1.3.3
   phosphoserine + H2O => H+ + Phosphate + L-Serine  (cytosol)
   Genes: unknown gene